Target: BDH2
Organism: Homo sapiens
Evidence: text mining, prediction, high-throughput screens or automatic expansion of pathway diagrams; not curated as such by hand
Identifier: Q9BUT1
Protein name: Dehydrogenase/reductase SDR family member 6

Text-mined or predicted regulation:
Transcription factors without a cited paper, each regulates transcription of BDH2: CTCF [ENCODE-proximal, PAZAR, DoRothEA confidence D]; E2F1, ETS1, STAT1 [PAZAR, DoRothEA confidence D]; RAD21 [ENCODE-proximal]